Organism: Sporothrix brasiliensis 5110. Proteins placed by automatic annotation (unreviewed entries).

Member: UDP-N-acetylglucosamine--dolichyl-phosphate N-acetylglucosaminephosphotransferase (EC 2.7.8.15). Genes: SPBR_05885 (A0A0C2IXX4)
  a di-trans,poly-cis-dolichyl phosphate + UDP-N-acetyl-alpha-D-glucosamine = an N-acetyl-alpha-D-glucosaminyl-diphospho-di-trans,poly-cis-dolichol + UMP [RHEA:13289]
Member: dolichyldiphosphatase (EC 3.6.1.43). Genes: SPBR_07619 (A0A0C2IW20)
  a di-trans,poly-cis-dolichyl diphosphate + H2O = a di-trans,poly-cis-dolichyl phosphate + phosphate + H(+) [RHEA:14385]
Member: dolichyl-phosphate-mannose--protein mannosyltransferase (EC 2.4.1.109). Genes: SPBR_01344 (A0A0C2IXS1)
  a di-trans,poly-cis-dolichyl beta-D-mannosyl phosphate + L-seryl-[protein] = 3-O-(alpha-D-mannosyl)-L-seryl-[protein] + a di-trans,poly-cis-dolichyl phosphate + H(+) [RHEA:17377]
  a di-trans,poly-cis-dolichyl beta-D-mannosyl phosphate + L-threonyl-[protein] = 3-O-(alpha-D-mannosyl)-L-threonyl-[protein] + a di-trans,poly-cis-dolichyl phosphate + H(+) [RHEA:53396]
Member: dolichyl-phosphate beta-D-mannosyltransferase (EC 2.4.1.83). Genes: SPBR_03150 (A0A0C2J4W9)
  a di-trans,poly-cis-dolichyl phosphate + GDP-alpha-D-mannose = a di-trans,poly-cis-dolichyl beta-D-mannosyl phosphate + GDP [RHEA:21184]
Member: dolichyl-diphosphooligosaccharide--protein glycotransferase (EC 2.4.99.18). Genes: SPBR_06672 (A0A0C2FEZ8)
  a di-trans,poly-cis-dolichyl diphosphooligosaccharide + L-asparaginyl-[protein] = N(4)-(oligosaccharide-(1->4)-N-acetyl-beta-D-glucosaminyl-(1->4)-N-acetyl-beta-D-glucosaminyl)-L-asparaginyl-[protein] + a di-trans,poly-cis-dolichyl diphosphate + H(+) [RHEA:22980]
Member: GDP-Man:Man1GlcNAc2-PP-dolichol alpha-1,3-mannosyltransferase (EC 2.4.1.132); GDP-Man:Man2GlcNAc2-PP-dolichol alpha-1,6-mannosyltransferase (EC 2.4.1.257). Genes: SPBR_00501 (A0A0C2EW33)
  a beta-D-Man-(1->4)-beta-D-GlcNAc-(1->4)-alpha-D-GlcNAc-diphospho-di-trans,poly-cis-dolichol + GDP-alpha-D-mannose = an alpha-D-Man-(1->3)-beta-D-Man-(1->4)-beta-D-GlcNAc-(1->4)-alpha-D-GlcNAc-diphospho-di-trans,poly-cis-dolichol + GDP + H(+) [RHEA:29515]
  an alpha-D-Man-(1->3)-beta-D-Man-(1->4)-beta-D-GlcNAc-(1->4)-alpha-D-GlcNAc-diphospho-di-trans,poly-cis-dolichol + GDP-alpha-D-mannose = an alpha-D-Man-(1->3)-[alpha-D-Man-(1->6)]-beta-D-Man-(1->4)-beta-D-GlcNAc-(1->4)-alpha-D-GlcNAc-diphospho-di-trans,poly-cis-dolichol + GDP + H(+) [RHEA:29519]
Member: GDP-Man:Man3GlcNAc2-PP-dolichol alpha-1,2-mannosyltransferase (EC 2.4.1.131). Genes: SPBR_06925 (A0A0C2FDN0)
  an alpha-D-Man-(1->3)-[alpha-D-Man-(1->6)]-beta-D-Man-(1->4)-beta-D-GlcNAc-(1->4)-alpha-D-GlcNAc-diphospho-di-trans,poly-cis-dolichol + 2 GDP-alpha-D-mannose = an alpha-D-Man-(1->2)-alpha-D-Man-(1->2)-alpha-D-Man-(1->3)-[alpha-D-Man-(1->6)]-beta-D-Man-(1->4)-beta-D-GlcNAc-(1->4)-alpha-D-GlcNAc-diphospho-di-trans,poly-cis-dolichol + 2 GDP + 2 H(+) [RHEA:29523]
Member: dolichyl-P-Man:Man5GlcNAc2-PP-dolichol alpha-1,3-mannosyltransferase (EC 2.4.1.258). Genes: SPBR_08889 (A0A0C2INF2)
  an alpha-D-Man-(1->2)-alpha-D-Man-(1->2)-alpha-D-Man-(1->3)-[alpha-D-Man-(1->6)]-beta-D-Man-(1->4)-beta-D-GlcNAc-(1->4)-alpha-D-GlcNAc-diphospho-di-trans,poly-cis-dolichol + a di-trans,poly-cis-dolichyl beta-D-mannosyl phosphate = an alpha-D-Man-(1->2)-alpha-D-Man-(1->2)-alpha-D-Man-(1->3)-[alpha-D-Man-(1->3)-alpha-D-Man-(1->6)]-beta-D-Man-(1->4)-beta-D-GlcNAc-(1->4)-alpha-D-GlcNAc-diphospho-di-trans,poly-cis-dolichol + a di-trans,poly-cis-dolichyl phosphate + H(+) [RHEA:29527]
Member: dolichyl-P-Man:Man7GlcNAc2-PP-dolichol alpha-1,6-mannosyltransferase (EC 2.4.1.260). Genes: SPBR_01431 (A0A0C2EZ58)
  an alpha-D-Man-(1->2)-alpha-D-Man-(1->2)-alpha-D-Man-(1->3)-[alpha-D-Man-(1->2)-alpha-D-Man-(1->3)-alpha-D-Man-(1->6)]-beta-D-Man-(1->4)-beta-D-GlcNAc-(1->4)-alpha-D-GlcNAc-diphospho-di-trans,poly-cis-dolichol + a di-trans,poly-cis-dolichyl beta-D-mannosyl phosphate = an alpha-D-Man-(1->2)-alpha-D-Man-(1->2)-alpha-D-Man-(1->3)-[alpha-D-Man-(1->2)-alpha-D-Man-(1->3)-[alpha-D-Man-(1->6)]-alpha-D-Man-(1->6)]-beta-D-Man-(1->4)-beta-D-GlcNAc-(1->4)-alpha-D-GlcNAc-diphospho-di-trans,poly-cis-dolichol + a di-trans,poly-cis-dolichyl phosphate + H(+) [RHEA:29535]
Member: dolichyl-P-Glc:Glc2Man9GlcNAc2-PP-dolichol alpha-1,2-glucosyltransferase (EC 2.4.1.256). Genes: SPBR_08172 (A0A0C2IN11)
  an alpha-D-Glc-(1->3)-alpha-D-Glc-(1->3)-alpha-D-Man-(1->2)-alpha-D-Man-(1->2)-alpha-D-Man-(1->3)-[alpha-D-Man-(1->2)-alpha-D-Man-(1->3)-[alpha-D-Man-(1->2)-alpha-D-Man-(1->6)]-alpha-D-Man-(1->6)]-beta-D-Man-(1->4)-beta-D-GlcNAc-(1->4)-alpha-D-GlcNAc-diphospho-di-trans,poly-cis-dolichol + a di-trans,poly-cis-dolichyl beta-D-glucosyl phosphate = a alpha-D-Glc-(1->2)-alpha-D-Glc-(1->3)-alpha-D-Glc-(1->3)-alpha-D-Man-(1->2)-alpha-D-Man-(1->2)-alpha-D-Man-(1->3)-[alpha-D-Man-(1->2)-alpha-D-Man-(1->3)-[alpha-D-Man-(1->2)-alpha-D-Man-(1->6)]-alpha-D-Man-(1->6)]-beta-D-Man-(1->4)-beta-D-GlcNAc-(1->4)-alpha-D-GlcNAc-diphospho-di-trans,poly-cis-dolichol + a di-trans,poly-cis-dolichyl phosphate + H(+) [RHEA:29543]
Member: dolichyl-P-Glc:Glc1Man9GlcNAc2-PP-dolichol alpha-1,3-glucosyltransferase (EC 2.4.1.265). Genes: SPBR_02684 (A0A0C2J7V2)
  an alpha-D-Glc-(1->3)-alpha-D-Man-(1->2)-alpha-D-Man-(1->2)-alpha-D-Man-(1->3)-[alpha-D-Man-(1->2)-alpha-D-Man-(1->3)-[alpha-D-Man-(1->2)-alpha-D-Man-(1->6)]-alpha-D-Man-(1->6)]-beta-D-Man-(1->4)-beta-D-GlcNAc-(1->4)-alpha-D-GlcNAc-diphospho-di-trans,poly-cis-dolichol + a di-trans,poly-cis-dolichyl beta-D-glucosyl phosphate = an alpha-D-Glc-(1->3)-alpha-D-Glc-(1->3)-alpha-D-Man-(1->2)-alpha-D-Man-(1->2)-alpha-D-Man-(1->3)-[alpha-D-Man-(1->2)-alpha-D-Man-(1->3)-[alpha-D-Man-(1->2)-alpha-D-Man-(1->6)]-alpha-D-Man-(1->6)]-beta-D-Man-(1->4)-beta-D-GlcNAc-(1->4)-alpha-D-GlcNAc-diphospho-di-trans,poly-cis-dolichol + a di-trans,poly-cis-dolichyl phosphate + H(+) [RHEA:31307]
Member: ditrans,polycis-polyprenyl diphosphate synthase [(2E,6E)-farnesyl diphosphate specific] (EC 2.5.1.87). Genes: SPBR_07204 (A0A0C2EQ73)
  n isopentenyl diphosphate + (2E,6E)-farnesyl diphosphate = a di-trans,poly-cis-polyprenyl diphosphate + n diphosphate [RHEA:53008]
Member: dolichyl-phosphate-mannose--protein mannosyltransferase (EC 2.4.1.109). Genes: SPBR_08186 (A0A0C2ICE8), SPBR_04624 (A0A0C2IKQ8)
  a di-trans,poly-cis-dolichyl beta-D-mannosyl phosphate + L-threonyl-[protein] = 3-O-(alpha-D-mannosyl)-L-threonyl-[protein] + a di-trans,poly-cis-dolichyl phosphate + H(+) [RHEA:53396]
  a di-trans,poly-cis-dolichyl beta-D-mannosyl phosphate + L-seryl-[protein] = 3-O-(alpha-D-mannosyl)-L-seryl-[protein] + a di-trans,poly-cis-dolichyl phosphate + H(+) [RHEA:17377]
Member: mannosyl-oligosaccharide 1,2-alpha-mannosidase (EC 3.2.1.113). Genes: SPBR_04930 (A0A0C2IJV5)
  N(4)-(alpha-D-Man-(1->2)-alpha-D-Man-(1->2)-alpha-D-Man-(1->3)-[alpha-D-Man-(1->2)-alpha-D-Man-(1->3)-[alpha-D-Man-(1->2)-alpha-D-Man-(1->6)]-alpha-D-Man-(1->6)]-beta-D-Man-(1->4)-beta-D-GlcNAc-(1->4)-beta-D-GlcNAc)-L-asparaginyl-[protein] (N-glucan mannose isomer 9A1,2,3B1,2,3) + 4 H2O = N(4)-(alpha-D-Man-(1->3)-[alpha-D-Man-(1->3)-[alpha-D-Man-(1->6)]-alpha-D-Man-(1->6)]-beta-D-Man-(1->4)-beta-D-GlcNAc-(1->4)-beta-D-GlcNAc)-L-asparaginyl-[protein] (N-glucan mannose isomer 5A1,2) + 4 beta-D-mannose [RHEA:56008]
  N(4)-(alpha-D-Man-(1->2)-alpha-D-Man-(1->2)-alpha-D-Man-(1->3)-[alpha-D-Man-(1->3)-[alpha-D-Man-(1->2)-alpha-D-Man-(1->6)]-alpha-D-Man-(1->6)]-beta-D-Man-(1->4)-beta-D-GlcNAc-(1->4)-beta-D-GlcNAc)-L-asparaginyl-[protein] (N-glucan mannose isomer 8A1,2,3B1,3) + 3 H2O = N(4)-(alpha-D-Man-(1->3)-[alpha-D-Man-(1->3)-[alpha-D-Man-(1->6)]-alpha-D-Man-(1->6)]-beta-D-Man-(1->4)-beta-D-GlcNAc-(1->4)-beta-D-GlcNAc)-L-asparaginyl-[protein] (N-glucan mannose isomer 5A1,2) + 3 beta-D-mannose [RHEA:56028]
Member: mannosyl-oligosaccharide 1,2-alpha-mannosidase (EC 3.2.1.113). Genes: SPBR_04725 (A0A0C2IS99)
  N(4)-(alpha-D-Man-(1->2)-alpha-D-Man-(1->2)-alpha-D-Man-(1->3)-[alpha-D-Man-(1->3)-[alpha-D-Man-(1->2)-alpha-D-Man-(1->6)]-alpha-D-Man-(1->6)]-beta-D-Man-(1->4)-beta-D-GlcNAc-(1->4)-beta-D-GlcNAc)-L-asparaginyl-[protein] (N-glucan mannose isomer 8A1,2,3B1,3) + 3 H2O = N(4)-(alpha-D-Man-(1->3)-[alpha-D-Man-(1->3)-[alpha-D-Man-(1->6)]-alpha-D-Man-(1->6)]-beta-D-Man-(1->4)-beta-D-GlcNAc-(1->4)-beta-D-GlcNAc)-L-asparaginyl-[protein] (N-glucan mannose isomer 5A1,2) + 3 beta-D-mannose [RHEA:56028]
  N(4)-(alpha-D-Man-(1->2)-alpha-D-Man-(1->2)-alpha-D-Man-(1->3)-[alpha-D-Man-(1->2)-alpha-D-Man-(1->3)-[alpha-D-Man-(1->2)-alpha-D-Man-(1->6)]-alpha-D-Man-(1->6)]-beta-D-Man-(1->4)-beta-D-GlcNAc-(1->4)-beta-D-GlcNAc)-L-asparaginyl-[protein] (N-glucan mannose isomer 9A1,2,3B1,2,3) + 4 H2O = N(4)-(alpha-D-Man-(1->3)-[alpha-D-Man-(1->3)-[alpha-D-Man-(1->6)]-alpha-D-Man-(1->6)]-beta-D-Man-(1->4)-beta-D-GlcNAc-(1->4)-beta-D-GlcNAc)-L-asparaginyl-[protein] (N-glucan mannose isomer 5A1,2) + 4 beta-D-mannose [RHEA:56008]
Member: polyprenal reductase (EC 1.3.1.94). Genes: SPBR_00736 (A0A0C2FI10)
  a di-trans,poly-cis-dolichal + NADP(+) = a di-trans,poly-cis-polyprenal + NADPH + H(+) [RHEA:80727]
Other members. Genes: SPBR_03330 (A0A0C2F0A0), SPBR_05868 (A0A0C2F6J9), SPBR_06358 (A0A0C2FCU0), SPBR_06495 (A0A0C2FCX2), SPBR_06887 (A0A0C2FEL5), SPBR_06421 (A0A0C2IJY3), SPBR_07221 (A0A0C2IMX2), SPBR_08288 (A0A0C2IMZ7), SPBR_08296 (A0A0C2IN87), SPBR_00862 (A0A0C2IT52), SPBR_08968 (A0A0C2IUM5), SPBR_04500 (A0A0C2IX25), SPBR_01030 (A0A0C2IZG3), SPBR_03658 (A0A0C2J0L4)

Pathway: protein glycosylation (protein modification) in Sporothrix brasiliensis 5110.
